# Glycerophospholipid metabolism - Petrimonas sp. IBARAKI
KEGG pathway pet00564
Organism: Petrimonas sp. IBARAKI (Prokaryotes > Bacteria > Bacteroidota > Petrimonas)
The steps and any description are KEGG's general ones. This genome's genes are matched to them by orthology.
Only part of this genome's gene assignments is listed here.
Class: Metabolism > Lipid metabolism

Phosphatidylethanolamine (PE) biosynthesis, PA => PS => PE (module M00093, complete in this genome)
(1) Phosphatidate => CDP-diacylglycerol. CTP + Phosphatidate <=> Diphosphate + CDP-diacylglycerol (R01799, EC 2.7.7.41). Catalysed by phosphatidate cytidylyltransferase: PEIBARAKI_5452.
(2) CDP-diacylglycerol => Phosphatidylserine. CDP-diacylglycerol + L-Serine <=> CMP + Phosphatidylserine (R01800, EC 2.7.8.8). Catalysed by CDP-diacylglycerol---serine O-phosphatidyltransferase: PEIBARAKI_4590.
(3) Phosphatidylserine => Phosphatidylethanolamine. Phosphatidylserine <=> Phosphatidylethanolamine + CO2 (R02055, EC 4.1.1.65). Catalysed by phosphatidylserine decarboxylase: PEIBARAKI_4591.

Further reactions
* 1,2-Diacyl-sn-glycerol => Phosphatidate. ATP + 1,2-Diacyl-sn-glycerol <=> ADP + Phosphatidate (R02240, EC 2.7.1.107). Catalysed by diacylglycerol kinase (ATP): PEIBARAKI_5753.
* Phosphatidylcholine => 1-Acyl-sn-glycero-3-phosphocholine. Phosphatidylcholine + H2O <=> 1-Acyl-sn-glycero-3-phosphocholine + Fatty acid (R01315, EC 3.1.1.4). Catalysed by phospholipase A1/A2: PEIBARAKI_4387.
* Phosphatidylcholine => 2-Acyl-sn-glycero-3-phosphocholine. Phosphatidylcholine + H2O <=> 2-Acyl-sn-glycero-3-phosphocholine + Fatty acid (R01316, EC 3.1.1.32). Catalysed by phospholipase A1/A2: PEIBARAKI_4387.
* sn-Glycero-3-phosphocholine => sn-Glycerol 3-phosphate + Choline. sn-Glycero-3-phosphocholine + H2O <=> Choline + sn-Glycerol 3-phosphate (R01030, EC 3.1.4.46). Catalysed by glycerophosphoryl diester phosphodiesterase: PEIBARAKI_5569.
* sn-Glycerol 3-phosphate <=> Glycerone phosphate. sn-Glycerol 3-phosphate + NAD+ <=> Glycerone phosphate + NADH + H+ (R00842, EC 1.1.1.94). Catalysed by glycerol-3-phosphate dehydrogenase (NAD(P)+): PEIBARAKI_6543.
* 1-Acyl-sn-glycerol 3-phosphate => Phosphatidate. Phosphatidate + CoA <=> 1-Acyl-sn-glycerol 3-phosphate + Acyl-CoA (R02241, EC 2.3.1.51). Catalysed by 1-acyl-sn-glycerol-3-phosphate acyltransferase: PEIBARAKI_5447.
* sn-Glycerol 3-phosphate <=> Glycerone phosphate. sn-Glycerol 3-phosphate + NADP+ <=> Glycerone phosphate + NADPH + H+ (R00844, EC 1.1.1.94). Catalysed by glycerol-3-phosphate dehydrogenase (NAD(P)+): PEIBARAKI_6543.
* Phosphatidylserine => 2-Acyl-sn-glycero-3-phosphoserine. Phosphatidylserine + H2O <=> 2-Acyl-sn-glycero-3-phosphoserine + Fatty acid (R04034, EC 3.1.1.32). Catalysed by phospholipase A1/A2: PEIBARAKI_4387.
* Phosphatidylethanolamine => 1-Acyl-sn-glycero-3-phosphoethanolamine. Phosphatidylethanolamine + H2O <=> 1-Acyl-sn-glycero-3-phosphoethanolamine + Fatty acid (R02053, EC 3.1.1.4). Catalysed by phospholipase A1/A2: PEIBARAKI_4387.
* sn-Glycero-3-phosphoethanolamine => Ethanolamine + sn-Glycerol 3-phosphate. sn-Glycero-3-phosphoethanolamine + H2O <=> Ethanolamine + sn-Glycerol 3-phosphate (R01470, EC 3.1.4.46). Catalysed by glycerophosphoryl diester phosphodiesterase: PEIBARAKI_5569.
* Phosphatidylethanolamine => 2-Acyl-sn-glycero-3-phosphoethanolamine. Phosphatidylethanolamine + H2O <=> 2-Acyl-sn-glycero-3-phosphoethanolamine + Fatty acid (R02054, EC 3.1.1.32). Catalysed by phospholipase A1/A2: PEIBARAKI_4387.

Modules complete in this genome
* Phosphatidylethanolamine (PE) biosynthesis, PA => PS => PE (M00093)
